Organism: Staphylococcus simiae CCM 7213 = CCUG 51256. Proteins placed by automatic annotation (unreviewed entries).

Sub-pathway: phosphatidylglycerol from CDP-diacylglycerol
Step 1 of 2: CDP-diacylglycerol--glycerol-3-phosphate 1-phosphatidyltransferase (EC 2.7.8.5). Genes: SS7213T_07717 (G5JJ90)
  a CDP-1,2-diacyl-sn-glycerol + sn-glycerol 3-phosphate = a 1,2-diacyl-sn-glycero-3-phospho-(1'-sn-glycero-3'-phosphate) + CMP + H(+) [RHEA:12593]

Pathway: phosphatidylglycerol biosynthesis (phospholipid metabolism) in Staphylococcus simiae CCM 7213 = CCUG 51256.
